# Vesicle trafficking > post-Golgi trafficking > target membrane fusion > membrane fusion complexes > Qc-type SNARE components > SYP5-group component

Organism: Chenopodium quinoa
Source: MapMan bin assignment (PLAZA 5.0)

Genes assigned to this bin (4):
- AUR62015900
- AUR62021001
- AUR62020322
- AUR62018432

Identifier: 22.3.5.1.4.1
Parent bin: Vesicle trafficking > post-Golgi trafficking > target membrane fusion > membrane fusion complexes > Qc-type SNARE components
